Organism: Psychrobacter urativorans. Proteins placed by automatic annotation (unreviewed entries).

Sub-pathway: L-homoserine from L-aspartate
Step 1 of 3: aspartate kinase (EC 2.7.2.4). Genes: AOC03_11005 (A0A0M5MKI4)
  L-aspartate + ATP = 4-phospho-L-aspartate + ADP [RHEA:23776]
Step 2 of 3: aspartate-semialdehyde dehydrogenase (EC 1.2.1.11). Genes: asd (AOC03_10700, A0A0M4U7Y4)
  L-aspartate 4-semialdehyde + phosphate + NADP(+) = 4-phospho-L-aspartate + NADPH + H(+) [RHEA:24284]
Step 3 of 3: homoserine dehydrogenase (EC 1.1.1.3). Genes: AOC03_07865 (A0A0M4TFE2)
  L-homoserine + NAD(+) = L-aspartate 4-semialdehyde + NADH + H(+) [RHEA:15757]

Sub-pathway: O-succinyl-L-homoserine from L-homoserine
Step 1 of 1: homoserine O-succinyltransferase (EC 2.3.1.46). Genes: metXS (AOC03_08500, A0A0M4T4B0)
  L-homoserine + succinyl-CoA = O-succinyl-L-homoserine + CoA [RHEA:22008]

Sub-pathway: L-homocysteine from O-succinyl-L-homoserine
Step 1 of 1. Genes: metZ (AOC03_10445, A0A0M4SZ27)
  O-succinyl-L-homoserine + hydrogen sulfide = L-homocysteine + succinate [RHEA:27826]

Sub-pathway: L-methionine from L-homocysteine (MetH route)
Step 1 of 1: methionine synthase (EC 2.1.1.13). Genes: AOC03_08690 (A0A0M3V906)
  (6S)-5-methyl-5,6,7,8-tetrahydrofolate + L-homocysteine = (6S)-5,6,7,8-tetrahydrofolate + L-methionine [RHEA:11172]

Pathway: L-methionine biosynthesis via de novo pathway (amino-acid biosynthesis) in Psychrobacter urativorans.
